Ligand: Activin AB
Organism: Danio rerio

Receptors in cell-cell communication lists:
- ACVR1C_ACVR2A_1: listed by CellChatDB; ACTIVIN signalling; secreted signaling; PMID 2457849, 22991378
- ACVR1C_ACVR2A_2: listed by CellChatDB; ACTIVIN signalling; secreted signaling; PMID 2457849, 22991378
- ACVR1C_ACVR2A_3: listed by CellChatDB; ACTIVIN signalling; secreted signaling; PMID 2457849, 22991378
- ACVR1C_ACVR2A_4: listed by CellChatDB; ACTIVIN signalling; secreted signaling; PMID 2457849, 22991378
- ACVR1C_ACVR2B_1: listed by CellChatDB; ACTIVIN signalling; secreted signaling; PMID 2457849, 22991378
- ACVR1C_ACVR2B_2: listed by CellChatDB; ACTIVIN signalling; secreted signaling; PMID 2457849, 22991378
- ACVR1C_ACVR2B_3: listed by CellChatDB; ACTIVIN signalling; secreted signaling; PMID 2457849, 22991378
- ACVR1C_ACVR2B_4: listed by CellChatDB; ACTIVIN signalling; secreted signaling; PMID 2457849, 22991378
- acvr1ba+acvr2aa: listed by CellChatDB; ACTIVIN signalling; secreted signaling; PMID 2457849, 22991378
- acvr1ba+acvr2ab: listed by CellChatDB; ACTIVIN signalling; secreted signaling; PMID 2457849, 22991378
- acvr1ba+acvr2ba: listed by CellChatDB; ACTIVIN signalling; secreted signaling; PMID 2457849, 22991378
- acvr1ba+acvr2bb: listed by CellChatDB; ACTIVIN signalling; secreted signaling; PMID 2457849, 22991378
- acvr1bb+acvr2aa: listed by CellChatDB; ACTIVIN signalling; secreted signaling; PMID 2457849, 22991378
- acvr1bb+acvr2ab: listed by CellChatDB; ACTIVIN signalling; secreted signaling; PMID 2457849, 22991378
- acvr1bb+acvr2ba: listed by CellChatDB; ACTIVIN signalling; secreted signaling; PMID 2457849, 22991378
- acvr1bb+acvr2bb: listed by CellChatDB; ACTIVIN signalling; secreted signaling; PMID 2457849, 22991378